Tyrosine, Tryptophan, and Phenylalanine Metabolism in Acidihalobacter prosperus F5
Subsystem of EMBL GEMs Acidihalobacter prosperus F5, a genome-scale metabolic model of Acidihalobacter prosperus F5. It holds 19 reactions and 19 genes.
The model file names no subsystems; reactions are grouped by the subsystem or pathway that their identifiers have in BiGG, VMH, KEGG or MetaCyc, so a group may be only a fragment of its pathway.

1. 3-deoxy-D-arabino-heptulosonate 7-phosphate synthetase (DDPA), EC 2.5.1.54
   D-Erythrose 4-phosphate + H2O + Phosphoenolpyruvate => 2-Dehydro-3-deoxy-D-arabino-heptonate 7-phosphate + Phosphate  (cytosol)
   Genes: WP_070080112.1

2. 3-dehydroquinate synthase (DHQS), EC 4.2.3.4
   2-Dehydro-3-deoxy-D-arabino-heptonate 7-phosphate => 3-Dehydroquinate + Phosphate  (cytosol)
   Genes: WP_070077157.1

3. 3-dehydroquinate dehydratase, irreversible (DHQTi), EC 4.2.1.10
   3-Dehydroquinate => 3-Dehydroshikimate + H2O  (cytosol)
   Genes: WP_070077420.1

4. Shikimate dehydrogenase (SHK3Dr), EC 1.1.1.282
   3-Dehydroshikimate + H+ + Nicotinamide adenine dinucleotide phosphate - reduced <=> Nicotinamide adenine dinucleotide phosphate + Shikimate  (cytosol)
   Genes: WP_083251505.1

5. Shikimate kinase (SHKK), EC 2.7.1.71
   ATP + Shikimate => ADP + H+ + Shikimate 5-phosphate  (cytosol)
   Genes: WP_070077158.1

6. 3-phosphoshikimate 1-carboxyvinyltransferase (PSCVT), EC 2.5.1.19
   Phosphoenolpyruvate + Shikimate 5-phosphate <=> 5-O-(1-Carboxyvinyl)-3-phosphoshikimate + Phosphate  (cytosol)
   Genes: WP_070079948.1

7. Chorismate synthase (CHORS), EC 4.2.3.5
   5-O-(1-Carboxyvinyl)-3-phosphoshikimate => Chorismate + Phosphate  (cytosol)
   Genes: WP_070079920.1

8. Anthranilate synthase (ANS), EC 4.1.3.27
   Chorismate + L-Glutamine => Anthranilate + L-Glutamate + H+ + Pyruvate  (cytosol)
   Genes: WP_083251484.1 or (WP_070077273.1 and WP_070077274.1) or (WP_070077274.1 and WP_070078475.1)

9. Anthranilate phosphoribosyltransferase (ANPRT), EC 2.4.2.18
   Anthranilate + 5-Phospho-alpha-D-ribose 1-diphosphate => Diphosphate + N-(5-Phospho-D-ribosyl)anthranilate  (cytosol)
   Genes: WP_070077275.1

10. Phosphoribosylanthranilate isomerase (irreversible) (PRAIi), EC 5.3.1.24
   N-(5-Phospho-D-ribosyl)anthranilate => 1-(2-Carboxyphenylamino)-1-deoxy-D-ribulose 5-phosphate  (cytosol)
   Genes: WP_070077872.1

11. Indole-3-glycerol-phosphate synthase (IGPS), EC 4.1.1.48
   1-(2-Carboxyphenylamino)-1-deoxy-D-ribulose 5-phosphate + H+ => C'-(3-Indolyl)-glycerol 3-phosphate + CO2 + H2O  (cytosol)
   Genes: WP_070077276.1

12. Tryptophan synthase (indoleglycerol phosphate) (TRPS1), EC 4.2.1.20
   C'-(3-Indolyl)-glycerol 3-phosphate + L-Serine => Glyceraldehyde 3-phosphate + H2O + L-Tryptophan  (cytosol)
   Genes: WP_070077873.1 and WP_070077874.1

13. Tryptophan synthase (indoleglycerol phosphate) (TRPS3), EC 4.2.1.20
   C'-(3-Indolyl)-glycerol 3-phosphate => Glyceraldehyde 3-phosphate + Indole  (cytosol)
   Genes: WP_070077874.1

14. Tryptophan synthase (indole) (TRPS2), EC 4.2.1.20
   Indole + L-Serine => H2O + L-Tryptophan  (cytosol)
   Genes: WP_070077873.1

15. Phenylalanine transaminase (PHETA1), EC 2.6.1.9
   2-Oxoglutarate + L-Phenylalanine <=> L-Glutamate + Phenylpyruvate  (cytosol)
   Genes: WP_070077436.1 or WP_070079960.1

16. Tyrosine transaminase (TYRTA), EC 2.6.1.1, 2.6.1.5, 2.6.1.57
   2-Oxoglutarate + L-Tyrosine <=> 3-(4-Hydroxyphenyl)pyruvate + L-Glutamate  (cytosol)
   Genes: WP_070079960.1

17. Chorismate mutase (CHORM), EC 5.4.99.5
   Chorismate => Prephenate  (cytosol)
   Genes: WP_070078017.1

18. Prephenate dehydrogenase (PPND), EC 1.3.1.12
   Nicotinamide adenine dinucleotide + Prephenate => 3-(4-Hydroxyphenyl)pyruvate + CO2 + Nicotinamide adenine dinucleotide - reduced  (cytosol)
   Genes: WP_070079948.1

19. Prephenate dehydratase (PPNDH), EC 4.2.1.91
   H+ + Prephenate => CO2 + H2O + Phenylpyruvate  (cytosol)
   Genes: WP_070078017.1